Scn1b
Organism: Mus musculus (translated from human by orthology)
Identifier: P97952
Protein name: Sodium channel regulatory subunit beta-1

Regulation collected from pathway and interaction resources:
- Cd47 acts on Scn1b [Cellinker; PMID 32589946]
- Signalling regulators without a cited paper, each activates Scn1b: Camk2a, Prkaca [KEGG]
- Hif1a (Hypoxia-inducible factor 1-alpha) regulates transcription of Scn1b [HTRIdb; PMID 19828020]